Homologous recombination - Leptopilina heterotoma
KEGG pathway lht03440
Organism: Leptopilina heterotoma (Eukaryotes > Animals > Insects > Hymenoptera)
Genes are placed on KEGG's reference pathway by orthology. The organism may not use every step.
Only part of this genome's gene assignments is listed here.
Class: Genetic Information Processing > Replication and repair

[Genes]
* PNPase (122499056): polyribonucleotide nucleotidyltransferase 1, mitochondrial [K00962; EC 2.7.7.8]
* Cdk1 (122511179): cyclin-dependent kinase 1 [K02087; EC 2.7.11.22, 2.7.11.23]
* 122498261: cyclin-dependent kinase 2-like [K02206; EC 2.7.11.22]
* Mcm5 (122506998): DNA replication licensing factor Mcm5 [K02209; EC 5.6.2.3]
* Mcm7 (122499382): DNA replication licensing factor Mcm7 [K02210; EC 5.6.2.3]
* dpa (122500225): DNA replication licensing factor MCM4 [K02212; EC 5.6.2.3]
* grp (122499005): serine/threonine-protein kinase grp [K02216; EC 2.7.11.1]
* DNApol-delta (122506129): DNA polymerase delta catalytic subunit isoform X1 [K02327; EC 2.7.7.7]
* PolD2 (122501431): DNA polymerase delta subunit 2 [K02328]
* Mcm2 (122511453): DNA replication licensing factor Mcm2 [K02540; EC 5.6.2.3]
* Mcm3 (122499041): DNA replication licensing factor Mcm3 [K02541; EC 5.6.2.3]
* Mcm6 (122511534): DNA replication licensing factor Mcm6 [K02542; EC 5.6.2.3]
* Rad1 (122499498): cell cycle checkpoint protein RAD1 isoform X1 [K02830; EC 3.1.11.2]
* mtSSB (122504791): single-strand DNA-binding protein [K03111]
* Top3beta (122498483): DNA topoisomerase 3-beta-1 [K03165; EC 5.6.2.1]
* Top3alpha (122500980): DNA topoisomerase 3-alpha isoform X1 [K03165; EC 5.6.2.1]
* spn-A (122497624): DNA repair protein RAD51 homolog 1 [K04482]
* 122512610: ovarian-specific serine/threonine-protein kinase Lok-like [K06641; EC 2.7.11.1]
* Rad17 (122500446): cell cycle checkpoint protein [K06662]
* 122504107: replication factor A1 [K07466]
* Msh6 (122509961): DNA mismatch repair protein MSH6 [K08737]
* 122509474: ubiquitin-conjugating enzyme E2 N [K10580; EC 2.3.2.23]
* HERC2 (122508050): E3 ubiquitin-protein ligase HERC2 [K10595; EC 2.3.2.26]
* 122506558: E3 ubiquitin-protein ligase rnf8-A-like [K10667; EC 2.3.2.27]
* Uev1A (122510276): ubiquitin-conjugating enzyme E2 variant [K10704]
* RecQ4 (122502487): ATP-dependent DNA helicase Q4 [K10730; EC 5.6.2.4]
* RPA2 (122508924): replication factor A2 [K10739]
* DNAlig1 (122503837): DNA ligase 1 [K10747; EC 6.5.1.1, 6.5.1.6, 6.5.1.7]
* okr (122507472): DNA repair and recombination protein RAD54 and RAD54-like protein [K10875; EC 5.6.2.-]
* 122511449: DNA repair and recombination protein RAD54B [K10877; EC 5.6.2.-]
* Sem1 (122511043): 26 proteasome complex subunit DSS1 [K10881]
* Hus1-like (122500702): HUS1 checkpoint protein [K10903]
* Rtel1 (122511757): regulator of telomere elongation helicase 1 homolog [K11136; EC 5.6.2.3]
* 122497910: histone H2A-like [K11251]
* 122497977: histone H2A-like [K11251]
* 122498714: histone H2A-like [K11251]
* 122499021: histone H2A-like [K11251]
* 122502201: histone H2A-like [K11251]
* 122502202: histone H2A-like [K11251]
* 122502203: histone H2A-like [K11251]
* 122502214: histone H2A-like [K11251]
* 122502215: histone H2A-like [K11251]
* His2Av (122506243): histone H2A.V [K11251]
* 122506637: histone H2A-like isoform X1 [K11251]
* 122506682: histone H2A-like [K11251]
* 122506684: histone H2A-like [K11251]
* 122506685: histone H2A-like [K11251]
* 122506686: histone H2A-like [K11251]
* 122506687: histone H2A-like [K11251]
* 122506688: histone H2A-like [K11251]
* 122506689: histone H2A-like [K11251]
* 122506690: histone H2A-like [K11251]
* 122506691: histone H2A-like [K11251]
* 122506692: histone H2A-like [K11251]
* 122506693: histone H2A-like [K11251]
* 122506695: histone H2A-like [K11251]
* 122506696: histone H2A-like [K11251]
* 122506697: histone H2A-like [K11251]
* 122506698: histone H2A-like [K11251]
* 122506699: histone H2A-like [K11251]
* 122506700: histone H2A-like [K11251]
* 122510943: histone H2A-like [K11251]
* 122510944: histone H2A-like [K11251]
* 122510945: histone H2A-like [K11251]
* 122510946: histone H2A-like [K11251]
* 122510952: histone H2A-like [K11251]
* 122510954: histone H2A-like [K11251]
* 122510960: histone H2A-like [K11251]
* 122512516: histone H2A [K11251]
* pds5 (122512497): sister chromatid cohesion protein PDS5 [K11267]
* 122502194: histone H1B-like [K11275]
* 122502195: histone H1B-like [K11275]
* 122506647: histone H1C-like [K11275]
* 122506649: histone H1C-like [K11275]
* 122506651: histone H1C-like [K11275]
* 122506652: histone H1C-like [K11275]
* 122506653: histone H1C-like [K11275]
* 122506657: histone H1B-like [K11275]
* 122510959: histone H1B-like [K11275]
* 122512515: histone H1-like [K11275]
* 122500107: lys-63-specific deubiquitinase BRCC36-like [K11864; EC 3.4.19.-]
* slx1 (122498520): structure-specific endonuclease subunit SLX1 [K15078; EC 3.6.1.-]
* Pif1 (122510255): ATP-dependent DNA helicase PIF1 [K15255; EC 5.6.2.3]
* Gen (122507807): holliday junction resolvase GEN1/YEN1 [K15338; EC 3.1.-.-]
* 122510156: tumor suppressor p53-binding protein 1 [K20915]
* 122509651: fidgetin-like protein 1 [K22766; EC 5.6.2.-]
* SMC5 (122500581): structural maintenance of chromosomes protein 5 [K22803]
* SMC6 (122512831): structural maintenance of chromosomes protein 6 [K22804]
* Nse1 (122511308): non-structural maintenance of chromosomes element 1 homolog [K22817; EC 2.3.2.27]
